Lipid metabolism > fatty acid biosynthesis > citrate shuttle > ATP-dependent citrate lyase heterodimer > alpha chain
Coffea canephora, MapMan bin assignment (PLAZA 5.0)

Identifier: 5.1.1.2.1
Parent bin: Lipid metabolism > fatty acid biosynthesis > citrate shuttle > ATP-dependent citrate lyase heterodimer

Genes assigned to this bin (2):
- Cc02_g35620
- Cc11_g15380
